Myo-inositol biosynthesis in Penicilliopsis zonata CBS 506.65

Class: Polyol metabolism. Proteins placed by automatic annotation (unreviewed entries).

Sub-pathway: myo-inositol from D-glucose 6-phosphate
Step 1 of 2: inositol-3-phosphate synthase (EC 5.5.1.4). Genes: ASPZODRAFT_136965 (A0A1L9S6M8)
  D-glucose 6-phosphate = 1D-myo-inositol 3-phosphate [RHEA:10716]
Step 2 of 2: inositol-phosphate phosphatase (EC 3.1.3.25). Genes: ASPZODRAFT_134216 (A0A1L9SE81), ASPZODRAFT_58515 (A0A1L9SRN7)
  a myo-inositol phosphate + H2O = myo-inositol + phosphate [RHEA:24056]
